L-methionine biosynthesis via de novo pathway in Prochlorococcus marinus str. MIT 9303

Class: Amino-acid biosynthesis. Proteins placed by automatic annotation (unreviewed entries).

Sub-pathway: L-homoserine from L-aspartate
Step 1 of 3: aspartate kinase (EC 2.7.2.4). Genes: lysC (P9303_00821, A2C5S9)
  L-aspartate + ATP = 4-phospho-L-aspartate + ADP [RHEA:23776]
Step 2 of 3: aspartate-semialdehyde dehydrogenase (EC 1.2.1.11). Genes: asd (P9303_00711, A2C5R8)
  L-aspartate 4-semialdehyde + phosphate + NADP(+) = 4-phospho-L-aspartate + NADPH + H(+) [RHEA:24284]
Step 3 of 3: homoserine dehydrogenase (EC 1.1.1.3). Genes: thrA (P9303_08881, A2C829)
  L-homoserine + NADP(+) = L-aspartate 4-semialdehyde + NADPH + H(+) [RHEA:15761]

Sub-pathway: L-methionine from L-homocysteine (MetH route)
Step 1 of 1: methionine synthase (EC 2.1.1.13). Genes: metH (P9303_14891, A2C9S5)
  (6S)-5-methyl-5,6,7,8-tetrahydrofolate + L-homocysteine = (6S)-5,6,7,8-tetrahydrofolate + L-methionine [RHEA:11172]

Sub-pathway: O-acetyl-L-homoserine from L-homoserine
Step 1 of 1: homoserine O-acetyltransferase (EC 2.3.1.31). Genes: metA (P9303_13181, A2C9A5)
  L-homoserine + acetyl-CoA = O-acetyl-L-homoserine + CoA [RHEA:13701]
